Organism: Pseudogymnoascus destructans 20631-21. Proteins placed by automatic annotation (unreviewed entries).

Sub-pathway: L-tryptophan from chorismate
Step 4 of 5: indole-3-glycerol-phosphate synthase (EC 4.1.1.48); phosphoribosylanthranilate isomerase (EC 5.3.1.24); anthranilate synthase (EC 4.1.3.27). Genes: GMDG_04601 (L8GC23)
  1-(2-carboxyphenylamino)-1-deoxy-D-ribulose 5-phosphate + H(+) = (1S,2R)-1-C-(indol-3-yl)glycerol 3-phosphate + CO2 + H2O [RHEA:23476]
  N-(5-phospho-beta-D-ribosyl)anthranilate = 1-(2-carboxyphenylamino)-1-deoxy-D-ribulose 5-phosphate [RHEA:21540]
  chorismate + L-glutamine = anthranilate + pyruvate + L-glutamate + H(+) [RHEA:21732]
Step 5 of 5: tryptophan synthase (EC 4.2.1.20). Genes: GMDG_02681 (L8G4R3)
  (1S,2R)-1-C-(indol-3-yl)glycerol 3-phosphate + L-serine = D-glyceraldehyde 3-phosphate + L-tryptophan + H2O [RHEA:10532]

Not placed at a step:
Other members. Genes: GMDG_05571 (L8FQ55)

Pathway: L-tryptophan biosynthesis (amino-acid biosynthesis) in Pseudogymnoascus destructans 20631-21.
